Pathway: Pyruvate metabolism - Atta cephalotes (leaf cutting ant)
KEGG pathway acep00620
Organism: Atta cephalotes (leaf cutting ant) (Eukaryotes > Animals > Insects > Hymenoptera)
Derived from the reference map by orthology, which does not show that the pathway is active here.
Class: Metabolism > Carbohydrate metabolism

Pyruvate oxidation, pyruvate => acetyl-CoA (module M00307, complete in this genome)
1. Pyruvate + Thiamin diphosphate => 2-(alpha-Hydroxyethyl)thiamine diphosphate. Pyruvate + Thiamin diphosphate <=> 2-(alpha-Hydroxyethyl)thiamine diphosphate + CO2 (R00014, EC 1.2.4.1). Catalysed by pyruvate dehydrogenase E1 component subunit alpha: 105622939, 105620200; pyruvate dehydrogenase E1 component subunit beta: Pdhb (105618869), 105620391.
2. 2-(alpha-Hydroxyethyl)thiamine diphosphate + Enzyme N6-(lipoyl)lysine <=> [Dihydrolipoyllysine-residue acetyltransferase] S-acetyldihydrolipoyllysine + Thiamin diphosphate (R03270, EC 1.2.4.1). Catalysed by pyruvate dehydrogenase E1 component subunit alpha: 105622939, 105620200; pyruvate dehydrogenase E1 component subunit beta: Pdhb, 105620391.
3. [Dihydrolipoyllysine-residue acetyltransferase] S-acetyldihydrolipoyllysine <=> Acetyl-CoA + Enzyme N6-(dihydrolipoyl)lysine. Acetyl-CoA + Enzyme N6-(dihydrolipoyl)lysine <=> CoA + [Dihydrolipoyllysine-residue acetyltransferase] S-acetyldihydrolipoyllysine (R02569, EC 2.3.1.12). Catalysed by pyruvate dehydrogenase E2 component (dihydrolipoyllysine-residue acetyltransferase): muc (105620132), 105625120.
- Alternative to steps 1-3: Pyruvate => Acetyl-CoA. Pyruvate + CoA + NAD+ <=> Acetyl-CoA + CO2 + NADH + H+ (R00209, EC 1.2.1.104). Catalysed by pyruvate dehydrogenase E1 component subunit alpha: 105622939, 105620200; pyruvate dehydrogenase E1 component subunit beta: Pdhb, 105620391; dihydrolipoyl dehydrogenase: 105622182; pyruvate dehydrogenase E2 component (dihydrolipoyllysine-residue acetyltransferase): muc, 105625120.
4. Enzyme N6-(dihydrolipoyl)lysine <=> Enzyme N6-(lipoyl)lysine. Enzyme N6-(dihydrolipoyl)lysine + NAD+ <=> Enzyme N6-(lipoyl)lysine + NADH + H+ (R07618, EC 1.8.1.4). Catalysed by dihydrolipoyl dehydrogenase: 105622182.

Further reactions
- (S)-Malate <=> Pyruvate + CO2. (S)-Malate + NADP+ <=> Pyruvate + CO2 + NADPH + H+ (R00216, EC 1.1.1.40). Catalysed by malate dehydrogenase (oxaloacetate-decarboxylating)(NADP+): Men (105619823), Men-b (105624982).
- Oxaloacetate <=> (S)-Malate. (S)-Malate + NAD+ <=> Oxaloacetate + NADH + H+ (R00342, EC 1.1.1.37). Catalysed by malate dehydrogenase: Mdh1 (105620456); malate dehydrogenase: Mdh2 (105623235).
- Phosphoenolpyruvate => Pyruvate. ATP + Pyruvate <=> ADP + Phosphoenolpyruvate (R00200, EC 2.7.1.40). Catalysed by pyruvate kinase: 105620405.
- Acetyl phosphate => Acetate. Acetyl phosphate + H2O <=> Acetate + Orthophosphate (R00317, EC 3.6.1.7). Catalysed by acylphosphatase: 105625031, 105621750.
- Acetate <=> Acetyl adenylate. ATP + Acetate <=> Diphosphate + Acetyl adenylate (R00316, EC 6.2.1.1). Catalysed by acetyl-CoA synthetase: AcCoAS (105624886).
- Acetyl adenylate <=> Acetyl-CoA. Acetyl adenylate + CoA <=> AMP + Acetyl-CoA (R00236, EC 6.2.1.1). Catalysed by acetyl-CoA synthetase: AcCoAS.
- Acetyl-CoA => Acetoacetyl-CoA. 2 Acetyl-CoA <=> CoA + Acetoacetyl-CoA (R00238, EC 2.3.1.9). Catalysed by acetyl-CoA C-acetyltransferase: Acat2 (105626283), Acat1 (105623439).
- Pyruvate => Oxaloacetate. ATP + Pyruvate + HCO3- <=> ADP + Orthophosphate + Oxaloacetate (R00344, EC 6.4.1.1). Catalysed by pyruvate carboxylase: PCB (105622875).
- Acetyl-CoA => Malonyl-CoA. ATP + Acetyl-CoA + HCO3- <=> ADP + Orthophosphate + Malonyl-CoA (R00742, EC 6.4.1.2). Catalysed by acetyl-CoA carboxylase / biotin carboxylase 1: ACC (105620152).
- Phosphoenolpyruvate => Pyruvate. Nucleoside triphosphate + Pyruvate <=> NDP + Phosphoenolpyruvate (R02320, EC 2.7.1.40). Catalysed by pyruvate kinase: 105620405.
- Oxaloacetate <=> Phosphoenolpyruvate. GTP + Oxaloacetate <=> GDP + Phosphoenolpyruvate + CO2 (R00431, EC 4.1.1.32). Catalysed by phosphoenolpyruvate carboxykinase (GTP): 105621209.
- Oxaloacetate <=> Phosphoenolpyruvate. ITP + Oxaloacetate <=> IDP + Phosphoenolpyruvate + CO2 (R00726, EC 4.1.1.32). Catalysed by phosphoenolpyruvate carboxykinase (GTP): 105621209.
- (S)-Malate <=> Fumarate. (S)-Malate <=> Fumarate + H2O (R01082, EC 4.2.1.2). Catalysed by fumarate hydratase, class II: 105621430.
- (S)-Lactate <=> Pyruvate. (S)-Lactate + NAD+ <=> Pyruvate + NADH + H+ (R00703, EC 1.1.1.27). Catalysed by L-lactate dehydrogenase: 105622811, 105622871, 105622873, 105622874.
- Ethanol <=> Acetaldehyde. Ethanol + NADP+ <=> Acetaldehyde + NADPH + H+ (R00746, EC 1.1.1.2). Catalysed by alcohol dehydrogenase (NADP+): 105617563, 105617568.
- Acetaldehyde <=> Acetate. Acetaldehyde + NAD+ + H2O <=> Acetate + NADH + H+ (R00710, EC 1.2.1.3). Catalysed by aldehyde dehydrogenase (NAD+): 105617526, Aldh (105623312); aldehyde dehydrogenase family 7 member A1: Aldh7A1 (105619807).
- Ethanol <=> Acetaldehyde. Ethanol + NAD+ <=> Acetaldehyde + NADH + H+ (R00754, EC 1.1.1.1). Catalysed by S-(hydroxymethyl)glutathione dehydrogenase / alcohol dehydrogenase: Fdh (105627769).
- (R)-S-Lactoylglutathione => (R)-Lactate. (R)-S-Lactoylglutathione + H2O <=> Glutathione + (R)-Lactate (R01736, EC 3.1.2.6). Catalysed by hydroxyacylglutathione hydrolase: 105624693.
- (R)-Lactaldehyde <=> Methylglyoxal. (R)-Lactaldehyde + NAD+ <=> Methylglyoxal + NADH + H+ (R02527, EC 1.1.1.79). Catalysed by glyoxylate/hydroxypyruvate reductase: 105625906, 105627401.
- (R)-S-Lactoylglutathione <=> Methylglyoxal. (R)-S-Lactoylglutathione <=> Glutathione + Methylglyoxal (R02530, EC 4.4.1.5). Catalysed by lactoylglutathione lyase: 105617048.

Modules complete in this genome
- Pyruvate oxidation, pyruvate => acetyl-CoA (M00307)
